# Taurine and hypotaurine metabolism - Prevotella herbatica
KEGG pathway pher00430
Organism: Prevotella herbatica (Prokaryotes > Bacteria > Bacteroidota > Prevotella)
Derived from the reference map by orthology, which does not show that the pathway is active here.
Class: Metabolism > Metabolism of other amino acids

Phosphate acetyltransferase-acetate kinase pathway, acetyl-CoA => acetate (module M00579, complete in this genome):
1. Acetyl-CoA <=> Acetyl phosphate. Acetyl-CoA + Orthophosphate <=> CoA + Acetyl phosphate (R00230, EC 2.3.1.8). Catalysed by phosphate acetyltransferase: prwr041_14080.
2. Acetyl phosphate <=> Acetate. ATP + Acetate <=> ADP + Acetyl phosphate (R00315, EC 2.7.2.1). Catalysed by acetate kinase: ackA (prwr041_14090).

Modules complete in this genome:
* Phosphate acetyltransferase-acetate kinase pathway, acetyl-CoA => acetate (M00579)
